EMBL GEMs Nocardioides luteus BAFB: Purine and Pyrimidine Biosynthesis
Organism: Nocardioides luteus BAFB
23 reactions and 24 genes.
The model file names no subsystems; reactions are grouped by the subsystem or pathway that their identifiers have in BiGG, VMH, KEGG or MetaCyc, so a group may be only a fragment of its pathway.

1. Adenylosuccinate synthase, EC 6.3.4.4
   L-Aspartate + GTP + IMP → N6-(1,2-Dicarboxyethyl)-AMP + GDP + 2 H+ + Phosphate  (cytosol)
   Genes: WP_045548736.1

2. Adenylsuccinate lyase, EC 4.3.2.2
   N6-(1,2-Dicarboxyethyl)-AMP ⇌ AMP + Fumarate  (cytosol)
   Genes: WP_045548740.1

3. Adenylosuccinate lyase, EC 4.3.2.2
   (S)-2-[5-Amino-1-(5-phospho-D-ribosyl)imidazole-4-carboxamido]succinate ⇌ 5-Amino-1-(5-Phospho-D-ribosyl)imidazole-4-carboxamide + Fumarate  (cytosol)
   Genes: WP_045548740.1

4. Phosphoribosylaminoimidazolecarboxamide formyltransferase, EC 2.1.2.3
   10-Formyltetrahydrofolate + 5-Amino-1-(5-Phospho-D-ribosyl)imidazole-4-carboxamide ⇌ 5-Formamido-1-(5-phospho-D-ribosyl)imidazole-4-carboxamide + 5,6,7,8-Tetrahydrofolate  (cytosol)
   Genes: WP_045549336.1

5. IMP cyclohydrolase, EC 3.5.4.10
   H2O + IMP ⇌ 5-Formamido-1-(5-phospho-D-ribosyl)imidazole-4-carboxamide  (cytosol)
   Genes: WP_045549336.1

6. Phosphoribosylglycinamide formyltransferase, EC 2.1.2.2
   10-Formyltetrahydrofolate + N1-(5-Phospho-D-ribosyl)glycinamide ⇌ N2-Formyl-N1-(5-phospho-D-ribosyl)glycinamide + H+ + 5,6,7,8-Tetrahydrofolate  (cytosol)
   Genes: WP_045549335.1

7. Phosphoribosylformylglycinamidine synthase, EC 6.3.5.3
   ATP + N2-Formyl-N1-(5-phospho-D-ribosyl)glycinamide + L-Glutamine + H2O → ADP + 2-(Formamido)-N1-(5-phospho-D-ribosyl)acetamidine + L-Glutamate + H+ + Phosphate  (cytosol)
   Genes: WP_045549146.1 and WP_045549160.1

8. Phosphoribosylaminoimidazole synthase, EC 6.3.3.1
   ATP + 2-(Formamido)-N1-(5-phospho-D-ribosyl)acetamidine → ADP + 5-amino-1-(5-phospho-D-ribosyl)imidazole + 2 H+ + Phosphate  (cytosol)
   Genes: WP_045549903.1

9. Phosphoribosylaminoimidazole carboxylase, EC 6.3.4.18
   5-amino-1-(5-phospho-D-ribosyl)imidazole + ATP + Bicarbonate → 5-phosphoribosyl-5-carboxyaminoimidazole + ADP + H+ + Phosphate  (cytosol)
   Genes: WP_071327118.1

10. Phosphoribosylaminoimidazole carboxylase (mutase rxn), EC 5.4.99.18
   5-amino-1-(5-phospho-D-ribosyl)imidazole-4-carboxylate ⇌ 5-phosphoribosyl-5-carboxyaminoimidazole  (cytosol)
   Genes: WP_071327118.1

11. Aspartate carbamoyltransferase, EC 2.1.3.2
   L-Aspartate + Carbamoyl phosphate → N-Carbamoyl-L-aspartate + H+ + Phosphate  (cytosol)
   Genes: WP_045549725.1

12. Dihydroorotase, EC 3.5.2.3
   (S)-Dihydroorotate + H2O ⇌ N-Carbamoyl-L-aspartate + H+  (cytosol)
   Genes: WP_045549726.1 or WP_045550639.1

13. CTP synthase (glutamine), EC 6.3.4.2
   ATP + L-Glutamine + H2O + UTP → ADP + CTP + L-Glutamate + 2 H+ + Phosphate  (cytosol)
   Genes: WP_045547332.1 or WP_045551462.1

14. Dihydoorotic acid dehydrogenase (quinone8)
   (S)-Dihydroorotate + Ubiquinone-8 → Orotate + Ubiquinol-8  (cytosol)
   Genes: WP_084100238.1

15. Orotate phosphoribosyltransferase, EC 2.4.2.10
   Orotidine 5'-phosphate + Diphosphate ⇌ Orotate + 5-Phospho-alpha-D-ribose 1-diphosphate  (cytosol)
   Genes: WP_084101445.1

16. Glutamine phosphoribosyldiphosphate amidotransferase, EC 2.4.2.14
   L-Glutamine + H2O + 5-Phospho-alpha-D-ribose 1-diphosphate → L-Glutamate + Diphosphate + 5-Phospho-beta-D-ribosylamine  (cytosol)
   Genes: WP_045549892.1 or WP_071327103.1

17. Phosphoribosylglycinamide synthase, EC 6.3.4.13
   ATP + Glycine + 5-Phospho-beta-D-ribosylamine ⇌ ADP + N1-(5-Phospho-D-ribosyl)glycinamide + H+ + Phosphate  (cytosol)
   Genes: WP_045548738.1

18. Dihydroorotic acid (menaquinone-8)
   (S)-Dihydroorotate + Menaquinone 8 → Menaquinol 8 + Orotate  (cytosol)
   Genes: WP_084100238.1

19. IMP dehydrogenase, EC 1.1.1.205
   H2O + IMP + Nicotinamide adenine dinucleotide → H+ + Nicotinamide adenine dinucleotide - reduced + Xanthosine 5'-phosphate  (cytosol)
   Genes: WP_045549561.1 or WP_052694211.1

20. GMP synthase, EC 6.3.5.2
   ATP + Ammonium + Xanthosine 5'-phosphate → AMP + GMP + 2 H+ + Diphosphate  (cytosol)
   Genes: WP_045550196.1

21. GMP synthase, EC 6.3.5.2
   ATP + L-Glutamine + H2O + Xanthosine 5'-phosphate → AMP + L-Glutamate + GMP + 2 H+ + Diphosphate  (cytosol)
   Genes: WP_045550196.1 or WP_045550226.1

22. Orotidine-5'-phosphate decarboxylase, EC 4.1.1.23
   H+ + Orotidine 5'-phosphate → CO2 + UMP  (cytosol)
   Genes: WP_045549735.1

23. Phosphoribosylaminoimidazolesuccinocarboxamide synthase, EC 6.3.2.6
   5-amino-1-(5-phospho-D-ribosyl)imidazole-4-carboxylate + L-Aspartate + ATP → (S)-2-[5-Amino-1-(5-phospho-D-ribosyl)imidazole-4-carboxamido]succinate + ADP + H+ + Phosphate  (cytosol)
   Genes: WP_045549153.1

Genes: WP_045548740.1, WP_045548736.1, WP_045549336.1, WP_071327118.1, WP_045549725.1, WP_045547332.1, WP_045551462.1, WP_084100238.1, WP_045549726.1, WP_045550639.1, WP_045549335.1, WP_045549892.1, WP_071327103.1, WP_045550196.1, WP_045550226.1, WP_045549561.1, WP_052694211.1, WP_045549735.1, WP_084101445.1, WP_045548738.1, WP_045549903.1, WP_045549153.1, WP_045549146.1, WP_045549160.1